EMBL GEMs Chitinilyticum aquatile DSM 21506: PHAs Metabolism
Organism: Chitinilyticum aquatile DSM 21506
24 reactions and 3 genes.
The model file names no subsystems; reactions are grouped by the subsystem or pathway that their identifiers have in BiGG, VMH, KEGG or MetaCyc, so a group may be only a fragment of its pathway.

1. 3 Hydroxyacyl ACPCoA Transacylase
   (R)-3-Hydroxydecanoyl-[acyl-carrier protein] + CoA ⇌ Acyl carrier protein + (R)-Hydroxydecanoyl-CoA  (cytosol)

2. 3 Hydroxyacyl ACPCoA Transacylase
   (R)-3-Hydroxydodecanoyl-[acyl-carrier protein] + CoA ⇌ Acyl carrier protein + (R)-3-Hydroxydodecanoyl-CoA  (cytosol)

3. 3 Hydroxyacyl ACPCoA Transacylase
   (R)-3-Hydroxytetradecanoyl-[acyl-carrier protein] + CoA ⇌ Acyl carrier protein + (R)-3-hydroxytetradecanoyl-coa  (cytosol)

4. 3 Hydroxyacyl ACPCoA Transacylase
   (R)-3-Hydroxyhexanoyl-[acyl-carrier protein] + CoA ⇌ Acyl carrier protein + (R)-Hydroxyhexanoyl-CoA  (cytosol)

5. 3 Hydroxyacyl ACPCoA Transacylase
   (R)-3-Hydroxyoctanoyl-[acyl-carrier protein] + CoA ⇌ Acyl carrier protein + (R)-Hydroxyoctanoyl-CoA  (cytosol)

6. PHAPC80
   (R)-Hydroxyoctanoyl-CoA + Medium-chain length Polyhydroxyalkanoate growing. → CoA + C8:0-Medium-chain length Polyhydroxyalkanoate.  (cytosol)
   Genes: WP_034641006.1 or WP_081412831.1

7. DPHAPC80
   CoA + C8:0-Medium-chain length Polyhydroxyalkanoate. → (R)-Hydroxyoctanoyl-CoA + Medium-chain length Polyhydroxyalkanoate growing.  (cytosol)

8. 3R  3 Hydroxyacyl CoANADP oxidoreductase, EC 1.1.1.36
   3-Oxooctanoyl-CoA + H+ + NADPH ⇌ NADP+ + (R)-Hydroxyoctanoyl-CoA  (cytosol)
   Genes: WP_028452127.1

9. PHAPC100
   (R)-Hydroxydecanoyl-CoA + Medium-chain length Polyhydroxyalkanoate growing. → CoA + C10:0-Medium-chain length Polyhydroxyalkanoate.  (cytosol)
   Genes: WP_034641006.1 or WP_081412831.1

10. DPHAPC100
   CoA + C10:0-Medium-chain length Polyhydroxyalkanoate. → (R)-Hydroxydecanoyl-CoA + Medium-chain length Polyhydroxyalkanoate growing.  (cytosol)

11. 3R  3 Hydroxyacyl CoANADP oxidoreductase, EC 1.1.1.36
   3-Oxodecanoyl-CoA + H+ + NADPH ⇌ NADP+ + (R)-Hydroxydecanoyl-CoA  (cytosol)
   Genes: WP_028452127.1

12. PHAPC120
   (R)-3-Hydroxydodecanoyl-CoA + Medium-chain length Polyhydroxyalkanoate growing. → CoA + C12:0-Medium-chain length Polyhydroxyalkanoate.  (cytosol)
   Genes: WP_034641006.1 or WP_081412831.1

13. DPHAPC120
   CoA + C12:0-Medium-chain length Polyhydroxyalkanoate. → (R)-3-Hydroxydodecanoyl-CoA + Medium-chain length Polyhydroxyalkanoate growing.  (cytosol)

14. R  Hydroxyacyl CoANADP oxidoreductase
   3-Oxododecanoyl-CoA + H+ + NADPH ⇌ NADP+ + (R)-3-Hydroxydodecanoyl-CoA  (cytosol)
   Genes: WP_028452127.1

15. PHAPC121
   (R)-Hydroxydodecanoyl-5-en-CoA + Medium-chain length Polyhydroxyalkanoate growing. → CoA + C12:1-Medium-chain length Polyhydroxyalkanoate.  (cytosol)
   Genes: WP_034641006.1 or WP_081412831.1

16. DPHAPC121
   CoA + C12:1-Medium-chain length Polyhydroxyalkanoate. → (R)-Hydroxydodecanoyl-5-en-CoA + Medium-chain length Polyhydroxyalkanoate growing.  (cytosol)

17. PHAPC140
   (R)-3-hydroxytetradecanoyl-coa + Medium-chain length Polyhydroxyalkanoate growing. → CoA + C14:0-Medium-chain length Polyhydroxyalkanoate.  (cytosol)
   Genes: WP_034641006.1 or WP_081412831.1

18. DPHAPC140
   CoA + C14:0-Medium-chain length Polyhydroxyalkanoate. → (R)-3-hydroxytetradecanoyl-coa + Medium-chain length Polyhydroxyalkanoate growing.  (cytosol)

19. 3R  3 Hydroxyacyl CoANADP oxidoreductase, EC 1.1.1.36
   3-Oxotetradecanoyl-CoA + H+ + NADPH ⇌ NADP+ + (R)-3-hydroxytetradecanoyl-coa  (cytosol)
   Genes: WP_028452127.1

20. PHAPC141
   (R)-3-hydroxy-cis-myristol-7-eoyl-CoA + Medium-chain length Polyhydroxyalkanoate growing. → CoA + C14:1-Medium-chain length Polyhydroxyalkanoate.  (cytosol)
   Genes: WP_034641006.1 or WP_081412831.1

21. DPHAPC141
   CoA + C14:1-Medium-chain length Polyhydroxyalkanoate. → (R)-3-hydroxy-cis-myristol-7-eoyl-CoA + Medium-chain length Polyhydroxyalkanoate growing.  (cytosol)

22. PHAPC60
   (R)-Hydroxyhexanoyl-CoA + Medium-chain length Polyhydroxyalkanoate growing. → CoA + C6:0-Medium-chain length Polyhydroxyalkanoate  (cytosol)
   Genes: WP_034641006.1 or WP_081412831.1

23. DPHAPC60
   CoA + C6:0-Medium-chain length Polyhydroxyalkanoate → (R)-Hydroxyhexanoyl-CoA + Medium-chain length Polyhydroxyalkanoate growing.  (cytosol)

24. 3R  3 Hydroxyacyl CoANADP oxidoreductase, EC 1.1.1.36
   3-Oxohexanoyl-CoA + H+ + NADPH ⇌ NADP+ + (R)-Hydroxyhexanoyl-CoA  (cytosol)
   Genes: WP_028452127.1